Organism: Nocardioides eburneiflavus. Proteins placed by automatic annotation (unreviewed entries).

Member: purine-nucleoside phosphorylase (EC 2.4.2.1). Genes: EXE59_02500 (A0A4Z1CIC9)
  a purine D-ribonucleoside + phosphate = a purine nucleobase + alpha-D-ribose 1-phosphate [RHEA:19805]
Member: purine-nucleoside phosphorylase (EC 2.4.2.1). Genes: EXE59_11625 (A0A4Z1CKE8)
  a purine 2'-deoxy-D-ribonucleoside + phosphate = a purine nucleobase + 2-deoxy-alpha-D-ribose 1-phosphate [RHEA:36431]

Pathway: purine nucleoside salvage (purine metabolism) in Nocardioides eburneiflavus.
